Organism: Psychrobacter aquaticus CMS 56. Proteins placed by automatic annotation (unreviewed entries).

Sub-pathway: isocitrate from oxaloacetate
Step 1 of 2: citrate synthase (unknown stereospecificity) (EC 2.3.3.16); citrate (Si)-synthase (EC 2.3.3.1). Genes: M917_1441 (U4TAG4)
  oxaloacetate + acetyl-CoA + H2O = citrate + CoA + H(+) [RHEA:16845]
Step 1 of 2: citrate synthase (unknown stereospecificity) (EC 2.3.3.16); citrate (Si)-synthase (EC 2.3.3.1); 2-methylcitrate synthase (EC 2.3.3.5). Genes: M917_2778 (U4T2B2)
  oxaloacetate + acetyl-CoA + H2O = citrate + CoA + H(+) [RHEA:16845]
  propanoyl-CoA + oxaloacetate + H2O = (2S,3S)-2-methylcitrate + CoA + H(+) [RHEA:23780]
Step 2 of 2: aconitate hydratase (EC 4.2.1.3). Genes: M917_0213 (U4TA66)
  citrate = D-threo-isocitrate [RHEA:10336]
Step 2 of 2: aconitate hydratase (EC 4.2.1.3); 2-methylisocitrate dehydratase (EC 4.2.1.99). Genes: M917_1243 (U4T4I3)
  citrate = D-threo-isocitrate [RHEA:10336]
  (2S,3R)-3-hydroxybutane-1,2,3-tricarboxylate = 2-methyl-cis-aconitate + H2O [RHEA:17941]

Sub-pathway: succinate from succinyl-CoA (ligase route)
Step 1 of 1: succinate--CoA ligase (ADP-forming) (EC 6.2.1.5); succinate--CoA ligase (GDP-forming) (EC 6.2.1.4). Genes: sucC (M917_1432, U4T481), sucD (M917_1431, U4TAF5)
  succinate + ATP + CoA = succinyl-CoA + ADP + phosphate [RHEA:17661]
  GTP + succinate + CoA = succinyl-CoA + GDP + phosphate [RHEA:22120]

Sub-pathway: fumarate from succinate (eukaryal route)
Step 1 of 1: succinate dehydrogenase (EC 1.3.5.1). Genes: M917_1438 (U4T6C2)
  a quinone + succinate = fumarate + a quinol [RHEA:40523]

Sub-pathway: (S)-malate from fumarate
Step 1 of 1: fumarate hydratase (EC 4.2.1.2). Genes: fumC (M917_0303, U4TDZ6)
  (S)-malate = fumarate + H2O [RHEA:12460]

Not placed at a step:
Other members. Genes: M917_1439 (U4T3D2)

Pathway: tricarboxylic acid cycle (carbohydrate metabolism) in Psychrobacter aquaticus CMS 56.
